Pathway: Atrazine degradation - Coccidioides immitis
KEGG pathway cim00791
Organism: Coccidioides immitis (Eukaryotes > Fungi > Ascomycetes > Eurotiomycetes)
Derived from the reference map by orthology, which does not show that the pathway is active here.
Class: Metabolism > Xenobiotics biodegradation and metabolism

## Reactions
- Cyanamide => Urea. Urea <=> Cyanamide + H2O (R00778, EC 4.2.1.69). Catalysed by cyanamide hydratase: CIMG_00964.
- Urea => CO2. Urea + H2O <=> CO2 + 2 Ammonia (R00131, EC 3.5.1.5). Catalysed by urease: CIMG_04935.
- Urea => HCO3-. Urea + 2 H2O <=> HCO3- + 2 Ammonia (R13420, EC 3.5.1.5). Catalysed by urease: CIMG_04935.
